MapMan bin: Secondary metabolism > phenolics > flavonoid biosynthesis
Species: Solanum lycopersicum
Database: MapMan bin assignment (MapMan store resource 539)
Identifier: 9.2.2
Parent bin: Secondary metabolism > phenolics
Child terms with annotated genes: Secondary metabolism > phenolics > flavonoid biosynthesis > polyketide/acetate pathway (11); Secondary metabolism > phenolics > flavonoid biosynthesis > anthocyanidins (3); Secondary metabolism > phenolics > flavonoid biosynthesis > chalcones (5); Secondary metabolism > phenolics > flavonoid biosynthesis > flavanones (3); Secondary metabolism > phenolics > flavonoid biosynthesis > flavones (1); Secondary metabolism > phenolics > flavonoid biosynthesis > dihydroflavonols (3); Secondary metabolism > phenolics > flavonoid biosynthesis > flavonols (1); Secondary metabolism > phenolics > flavonoid biosynthesis > flavonol glycosides (7); Secondary metabolism > phenolics > flavonoid biosynthesis > aurones (9); Secondary metabolism > phenolics > flavonoid biosynthesis > isoflavonoids (2)

Secondary metabolism > phenolics > flavonoid biosynthesis > polyketide/acetate pathway (11):
- ACAT4 (acetyl-CoA C-acetyltranferase 4)
- ACAT5 (acetyl-CoA C-acetyltranferase 5)
- LOC101250233 (3-hydroxyisobutyryl-CoA hydrolase-like protein 5)
- LOC101250524 (3-hydroxyisobutyryl-CoA hydrolase-like protein 5)
- LOC101250973 (acetyl-CoA carboxylase 1-like)
- LOC101262011 (2-alkenal reductase (NADP(+)-dependent))
- LOC101263879 (3-hydroxyisobutyryl-CoA hydrolase-like protein 5)
- Solyc06g054520
- Solyc07g043717
- Solyc07g044720
- Solyc07g044730

Secondary metabolism > phenolics > flavonoid biosynthesis > anthocyanidins (3):
- LOC101263493 (anthocyanidin reductase ((2S)-flavan-3-ol-forming))
- Solyc02g085020
- Solyc08g080040

Secondary metabolism > phenolics > flavonoid biosynthesis > chalcones (5):
CHS1 CHS2 LOC101245061 LOC101246424 Solyc12g098090

Secondary metabolism > phenolics > flavonoid biosynthesis > flavanones (3):
CHI1, CHI2, LOC101266223

Secondary metabolism > phenolics > flavonoid biosynthesis > flavones (1):
- DMR6-1 (protein DMR6-like oxygenase)

Secondary metabolism > phenolics > flavonoid biosynthesis > dihydroflavonols (3):
F3'5'H, F3H, F3'H

Secondary metabolism > phenolics > flavonoid biosynthesis > flavonols (1):
- LOC101249699 (flavonol synthase/flavanone 3-hydroxylase)

Secondary metabolism > phenolics > flavonoid biosynthesis > flavonol glycosides (7):
- LOC101256719 (scopoletin glucosyltransferase-like)
- LOC101257511 (scopoletin glucosyltransferase-like)
- LOC101258702 (scopoletin glucosyltransferase-like)
- LOC101260093 (anthocyanidin 3-O-glucosyltransferase)
- Solyc03g114710
- Solyc07g006720
- twi1 (scopoletin glucosyltransferase)

Secondary metabolism > phenolics > flavonoid biosynthesis > aurones (9):
LOC101259357, Solyc08g074640, LOC101261257, LOC606710, Solyc08g074650, LOC101259064, LOC101263372, LOC101258774, LOC101258176

Secondary metabolism > phenolics > flavonoid biosynthesis > isoflavonoids (2):
LOC101264853, Solyc09g075670
